Organism: Brassica oleracea var. oleracea. Proteins placed by automatic annotation (unreviewed entries).

Sub-pathway: (S)-tetrahydrodipicolinate from L-aspartate
Step 1 of 4: aspartate kinase (EC 2.7.2.4). Genes: Bo2g011180 (A0A0D3AIT5), Bo3g009580 (A0A0D3B125), Bo9g167860 (A0A0D3EFT8)
  L-aspartate + ATP = 4-phospho-L-aspartate + ADP [RHEA:23776]
Step 1 of 4: aspartate kinase (EC 2.7.2.4); homoserine dehydrogenase (EC 1.1.1.3). Genes: Bo1g021950 (A0A0D3A4H5), Bo5g065830 (A0A0D3CF48)
  L-aspartate + ATP = 4-phospho-L-aspartate + ADP [RHEA:23776]
  L-homoserine + NADP(+) = L-aspartate 4-semialdehyde + NADPH + H(+) [RHEA:15761]
Step 3 of 4: 4-hydroxy-tetrahydrodipicolinate synthase (EC 4.3.3.7). Genes: Bo4g024650 (A0A0D3BQ37), Bo4g103600 (A0A0D3BWI9), Bo4g195550 (A0A0D3C6E2), Bo8g095580 (A0A0D3DUQ6)
  L-aspartate 4-semialdehyde + pyruvate = (2S,4S)-4-hydroxy-2,3,4,5-tetrahydrodipicolinate + H2O + H(+) [RHEA:34171]

Sub-pathway: DL-2,6-diaminopimelate from LL-2,6-diaminopimelate
Step 1 of 1: diaminopimelate epimerase (EC 5.1.1.7). Genes: Bo4g030580 (A0A0D3BR82), Bo6g067570 (A0A0D3CTN5), Bo8g082960 (A0A0D3DST8)
  (2S,6S)-2,6-diaminopimelate = meso-2,6-diaminopimelate [RHEA:15393]

Not placed at a step:
Other members. Genes: Bo2g041340 (A0A0D3AM20), Bo5g020090 (A0A0D3CA95)

Pathway: L-lysine biosynthesis via DAP pathway (amino-acid biosynthesis) in Brassica oleracea var. oleracea.
